Organism: Elaeis guineensis
Source: MapMan bin assignment (PLAZA 5.0)

Genes assigned to this bin (1):
- p5.00_sc00091_p0020

MapMan bin: Cytoskeleton organisation > microfilament network > actin polymerisation > Arp2/3 actin polymerization initiation complex > component ArpC4
Identifier: 20.2.2.1.6
Parent bin: Cytoskeleton organisation > microfilament network > actin polymerisation > Arp2/3 actin polymerization initiation complex
